EMBL GEMs Azotobacter chroococcum NCIMB 8003: Murein Biosynthesis
Organism: Azotobacter chroococcum NCIMB 8003
11 reactions and 8 genes.
The model file names no subsystems; reactions are grouped by the subsystem or pathway that their identifiers have in BiGG, VMH, KEGG or MetaCyc, so a group may be only a fragment of its pathway.

1. Murein D,D-carboxypeptidase (murein5p3p) (periplasm), EC 3.4.16.4
   H2O + Two linked disacharide pentapeptide and tripeptide murein units (uncrosslinked, middle of chain) => D-Alanine + Two linked disacharide tetrapeptide and tripeptide murein units (uncrosslinked, middle of chain)  (periplasm)
   Genes: WP_039803189.1 or WP_039805909.1

2. Murein L,D-carboxypeptidase (murein4p3p) (periplasm), EC 3.4.17.13
   H2O + Two linked disacharide tetrapeptide and tripeptide murein units (uncrosslinked, middle of chain) => D-Alanine + Two linked disacharide tripeptide murein units (uncrosslinked, middle of chain)  (periplasm)

3. Murein polymerizing transglycosylase
   2 Undecaprenyl-diphospho-N-acetylmuramoyl-(N-acetylglucosamine)-L-ala-D-glu-meso-2,6-diaminopimeloyl-D-ala-D-ala [cytosol] => 2 H+ [cytosol] + 2 Undecaprenyl diphosphate [cytosol] + Two linked disacharide pentapeptide murein units (uncrosslinked, middle of chain) [periplasm]
   Genes: WP_039801856.1 or WP_039802109.1 or (WP_039801856.1 and WP_039802355.1) or (WP_039802109.1 and WP_039802355.1)

4. Murein crosslinking transpeptidase 1A:(A2pm->D-ala) (periplasm)
   Two linked disacharide pentapeptide murein units (uncrosslinked, middle of chain) => D-Alanine + Two disacharide linked murein units, pentapeptide crosslinked tetrapeptide (A2pm->D-ala) (middle of chain)  (periplasm)
   Genes: WP_039801856.1 or WP_039802109.1 or WP_039805586.1 or WP_039805913.1

5. Murein D,D-carboxypeptidase (murein5px4p) (periplasm), EC 3.4.16.4
   H2O + Two disacharide linked murein units, pentapeptide crosslinked tetrapeptide (A2pm->D-ala) (middle of chain) => D-Alanine + Two disacharide linked murein units, tetrapeptide corsslinked tetrapeptide (A2pm->D-ala) (middle of chain)  (periplasm)
   Genes: WP_039803189.1 or WP_039805909.1

6. Murein crosslinking transpeptidase 1B:(A2pm->A2pm) (periplasm)
   Two linked disacharide pentapeptide murein units (uncrosslinked, middle of chain) => D-Alanyl-D-alanine + Two disacharide linked murein units, pentapeptide corsslinked tripeptide (A2pm->A2pm) (middle of chain)  (periplasm)
   Genes: WP_039801856.1 or WP_039802109.1

7. Murein D,D-carboxypeptidase (murein5p5p) (periplasm), EC 3.4.16.4
   H2O + Two linked disacharide pentapeptide murein units (uncrosslinked, middle of chain) => D-Alanine + Two linked disacharide pentapeptide and tetrapeptide murein units (uncrosslinked, middle of chain)  (periplasm)
   Genes: WP_039803189.1 or WP_039805909.1

8. Murein D,D-carboxypeptidase (murein5p4p) (periplasm), EC 3.4.16.4
   H2O + Two linked disacharide pentapeptide and tetrapeptide murein units (uncrosslinked, middle of chain) => D-Alanine + Two linked disacharide tetrapeptide murein units (uncrosslinked, middle of chain)  (periplasm)
   Genes: WP_039803189.1 or WP_039805909.1

9. Murein polymerizing transglycosylase 2 (three linked units)
   Undecaprenyl-diphospho-N-acetylmuramoyl-(N-acetylglucosamine)-L-ala-D-glu-meso-2,6-diaminopimeloyl-D-ala-D-ala [cytosol] + Two linked disacharide pentapeptide murein units (uncrosslinked, middle of chain) [periplasm] => H+ [cytosol] + Undecaprenyl diphosphate [cytosol] + Three linked disacharide pentapeptide murein units (uncrosslinked, middle of chain) [periplasm]
   Genes: WP_039801856.1 or WP_039802109.1 or WP_039806788.1 or (WP_039801856.1 and WP_039802355.1) or (WP_039802109.1 and WP_039802355.1)

10. Murein crosslinking transpeptidase 1A:(A2pm->D-ala) (periplasm)
   Three linked disacharide pentapeptide murein units (uncrosslinked, middle of chain) => 2 D-Alanine + Three disacharide linked murein units (pentapeptide crosslinked tetrapeptide (A2pm->D-ala) tetrapeptide corsslinked tetrapeptide (A2pm->D-ala)) (middle of chain)  (periplasm)
   Genes: WP_039801856.1 or WP_039802109.1 or WP_039805586.1 or WP_039805913.1

11. Murein D,D-carboxypeptidase (murein5px4px4p) (periplasm), EC 3.4.16.4
   H2O + Three disacharide linked murein units (pentapeptide crosslinked tetrapeptide (A2pm->D-ala) tetrapeptide corsslinked tetrapeptide (A2pm->D-ala)) (middle of chain) => D-Alanine + Three disacharide linked murein units (tetrapeptide crosslinked tetrapeptide (A2pm->D-ala) & tetrapeptide corsslinked tetrapeptide (A2pm->D-ala)) (middle of chain)  (periplasm)
   Genes: WP_039803189.1 or WP_039805909.1